A KEGG organism pathway
Organism: Rissa tridactyla (black-legged kittiwake) (Eukaryotes > Animals > Birds > other Neoaves)
Genes are placed on KEGG's reference pathway by orthology. The organism may not use every step.

[Interactions and regulation (reference wiring, genes placed by orthology)]
  RPTOR binds MTOR.
  MTOR binds MLST8.
  The complex of RPTOR + MTOR + MLST8 inhibits the complex of ULK2 + ATG13 + ATG101 by phosphorylation.
  The complex of RPTOR + MTOR + MLST8 activates IGBP1.
  IGBP1 activates PPP2CB/PPP2CA.
  PPP2CB/PPP2CA inhibits the complex of ULK2 + ATG13 + ATG101 by dephosphorylation.
  ULK2 activates ATG13.
  ATG13 binds ATG101.
  PIK3C3 activates 1-Phosphatidyl-D-myo-inositol by phosphorylation.
  ATG10 activates ATG12.
  ATG5 binds ATG12.
  ATG16L1 binds the complex of ATG12 + ATG5.
  The complex of ATG16L1 + ATG12 + ATG5 indirectly activates GABARAPL1/GABARAPL2.
  The complex of ATG16L1 + ATG12 + ATG5 activates ATG3.
  ATG3 activates GABARAPL1/GABARAPL2.
  ATG4B/ATG4C/ATG4A activates GABARAPL1/GABARAPL2.
  ATG4B/ATG4C/ATG4A inhibits the complex of GABARAPL1/GABARAPL2 + Phosphatidylethanolamine.
  ATG7 activates ATG12 and GABARAPL1/GABARAPL2.

[Genes]
  PIK3C3 (128902211): phosphatidylinositol 3-kinase catalytic subunit type 3 isoform X1 [K00914; EC 2.7.1.137]
  PPP2CB (128910009): serine\/threonine-protein phosphatase 2A catalytic subunit beta isoform [K04382; EC 3.1.3.16]
  PPP2CA (128916091): serine\/threonine-protein phosphatase 2A catalytic subunit alpha isoform [K04382; EC 3.1.3.16]
  MTOR (128918270): serine/threonine-protein kinase mTOR isoform X1 [K07203; EC 2.7.11.1]
  RPTOR (128917889): regulatory associated protein of mTOR [K07204]
  MLST8 (128914078): target of rapamycin complex subunit LST8 [K08266]
  ULK2 (128912362): serine/threonine-protein kinase ULK2 isoform X1 [K08269; EC 2.7.11.1]
  ATG13 (128909687): autophagy-related protein 13 [K08331]
  PIK3R4 (128904824): phosphoinositide 3-kinase regulatory subunit 4 [K08333; EC 2.7.11.1]
  BECN1 (128919191): beclin [K08334]
  ATG12 (128903063): ubiquitin-like protein ATG12 [K08336]
  ATG7 (128915540): ubiquitin-like modifier-activating enzyme ATG7 isoform X1 [K08337]
  ATG5 (128906546): autophagy-related protein 5 [K08339]
  GABARAPL1 (128903744): gamma-aminobutyric acid receptor-associated protein-like 1 [K08341]
  GABARAPL2 (128909539): gamma-aminobutyric acid receptor-associated protein-like 2 [K08341]
  ATG4B (128911440): cysteine protease ATG4B isoform X1 [K08342; EC 3.4.22.-]
  ATG4C (128914131): cysteine protease ATG4C isoform X1 [K08342; EC 3.4.22.-]
  ATG4A (128914741): cysteine protease ATG4A isoform X1 [K08342; EC 3.4.22.-]
  ATG3 (128904113): ubiquitin-like-conjugating enzyme ATG3 isoform X1 [K08343]
  IGBP1 (128915130): immunoglobulin-binding protein 1 isoform X1 [K17606]
  ATG10 (128902469): ubiquitin-like-conjugating enzyme ATG10 isoform X1 [K17888]
  ATG16L1 (128911233): autophagy-related protein 16-1 [K17890]
  ATG2B (128909312): autophagy-related protein 2 [K17906]
  128903834: autophagy-related protein 9 [K17907]
  ATG9A (128912594): autophagy-related protein 9 [K17907]
  WIPI2 (128913670): autophagy-related protein 18 [K17908]
  WIPI1 (128917976): autophagy-related protein 18 [K17908]
  ATG101 (128901343): autophagy-related protein 101 [K19730]

The pathway described above: Autophagy - other - Rissa tridactyla (black-legged kittiwake)
KEGG pathway rtd04136
Class: Cellular Processes > Transport and catabolism
